Pathway: Sulfur metabolism - Xanthomonas citri subsp. citri 306
KEGG pathway xct00920
Organism: Xanthomonas citri subsp. citri 306 (Prokaryotes > Bacteria > other Gammaproteobacteria > Xanthomonas)
Genes are placed on KEGG's reference pathway by orthology. The organism may not use every step.
Class: Metabolism > Energy metabolism

Sulfur is an essential element for life and the metabolism of organic sulfur compounds plays an important role in the global sulfur cycle. Sulfur occurs in various oxidation states ranging from +6 in sulfate to -2 in sulfide (H2S). Sulfate reduction can occur in both an energy consuming assimilatory pathway and an energy producing dissimilatory pathway. The assimilatory pathway, which is found in a wide range of organisms, produces reduced sulfur compounds for the biosynthesis of S-containing amino acids and does not lead to direct excretion of sulfide. In the dissimilatory pathway, which is restricted to obligatory anaerobic bacterial and archaeal lineages, sulfate (or sulfur) is the terminal electron acceptor of the respiratory chain producing large quantities of inorganic sulfide. Both pathways start from the activation of sulfate by reaction with ATP to form adenylyl sulfate (APS). In the assimilatory pathway APS is converted to 3'-phosphoadenylyl sulfate (PAPS) and then reduced to sulfite, and sulfite is further reduced to sulfide by the assimilatory sulfite reductase. In the dissimilatory pathway APS is directly reduced to sulfite, and sulfite is further reduced to sulfide by the dissimilatory sulfite reductase. The capacity for oxidation of sulfur is quite widespread among bacteria and archaea, comprising phototrophs and chemolithoautotrophs. The SOX (sulfur-oxidation) system is a well-known sulfur oxidation pathway and is found in both photosynthetic and non-photosynthetic sulfur-oxidizing bacteria. Green sulfur bacteria and purple sulfur bacteria carry out anoxygenic photosynthesis with reduced sulfur compounds such as sulfide and elemental sulfur, as well as thiosulfate (in some species with the SOX system), as the electron donor for photoautotrophic growth. In some chemolithoautotrophic sulfur oxidizers (such as Thiobacillus denitrificans), it has been suggested that dissimilatory sulfur reduction enzymes operate in the reverse direction, forming a sulfur oxidation pathway from sulfite to APS and then to sulfate.

Assimilatory sulfate reduction, sulfate => H2S (module M00176, complete in this genome):
1) Sulfate <=> Adenylyl sulfate. ATP + Sulfate <=> Diphosphate + Adenylyl sulfate (R00529, EC 2.7.7.4). Catalysed by bifunctional enzyme CysN/CysC: J151_03513; sulfate adenylyltransferase subunit 2: J151_03514.
2) Adenylyl sulfate => 3'-Phosphoadenylyl sulfate. ATP + Adenylyl sulfate <=> ADP + 3'-Phosphoadenylyl sulfate (R00509, EC 2.7.1.25). Catalysed by bifunctional enzyme CysN/CysC: J151_03513.
3) 3'-Phosphoadenylyl sulfate => Sulfite. Thioredoxin + 3'-Phosphoadenylyl sulfate <=> Thioredoxin disulfide + Sulfite + Adenosine 3',5'-bisphosphate (R02021, EC 1.8.4.8). Catalysed by phosphoadenosine phosphosulfate reductase: J151_03517.
4) Sulfite <=> Hydrogen sulfide. Hydrogen sulfide + 3 NADP+ + 3 H2O <=> Sulfite + 3 NADPH + 3 H+ (R00858, EC 1.8.1.2). Catalysed by sulfite reductase (NADPH) flavoprotein alpha-component: J151_03133, J151_03515, J151_04214; sulfite reductase (NADPH) hemoprotein beta-component: J151_03516.

Further reactions:
* 3-(Methylthio)propanoyl-CoA => 3-(Methylthio)acryloyl-CoA. 3-(Methylthio)propanoyl-CoA + Acceptor <=> 3-(Methylthio)acryloyl-CoA + Reduced acceptor (R11130, EC 1.3.99.41). Catalysed by 3-(methylsulfanyl)propanoyl-CoA dehydrogenase: J151_02744.
* O-Acetyl-L-serine + Hydrogen sulfide => L-Cysteine. O-Acetyl-L-serine + Hydrogen sulfide <=> L-Cysteine + Acetate (R00897, EC 2.5.1.47). Catalysed by cysteine synthase: J151_03525.
* 3'-Phosphoadenylyl sulfate => Adenylyl sulfate. 3'-Phosphoadenylyl sulfate + H2O <=> Adenylyl sulfate + Orthophosphate (R00508, EC 3.1.3.7). Catalysed by 3'(2'), 5'-bisphosphate nucleotidase: J151_03252.
* O-Succinyl-L-homoserine + Hydrogen sulfide => Succinate + L-Homocysteine. O-Succinyl-L-homoserine + Hydrogen sulfide <=> L-Homocysteine + Succinate (R01288, EC 2.5.1.48). Catalysed by cystathionine gamma-synthase: J151_03225.
* Thiosulfate => Sulfite. Thiosulfate + Cyanide ion <=> Sulfite + Thiocyanate (R01931, EC 2.8.1.1). Catalysed by thiosulfate/3-mercaptopyruvate sulfurtransferase: J151_01739.
* L-Homoserine => O-Succinyl-L-homoserine. Succinyl-CoA + L-Homoserine <=> CoA + O-Succinyl-L-homoserine (R01777, EC 2.3.1.46). Catalysed by homoserine O-acetyltransferase/O-succinyltransferase: J151_02505, J151_03226.
* Alkanesulfonate => Sulfite. Alkanesulfonate + Reduced FMN + Oxygen <=> Aldehyde + FMN + Sulfite + H2O (R07210, EC 1.14.14.5). Catalysed by FMN reductase: J151_00453, J151_00978; alkanesulfonate monooxygenase: J151_00977.
* Methanesulfonic acid => Sulfite. Methanesulfonic acid + Reduced FMN + Oxygen <=> FMN + Sulfite + H2O + Formaldehyde (R10206, EC 1.14.14.34, 1.14.14.5). Catalysed by FMN reductase: J151_00453, J151_00978; alkanesulfonate monooxygenase: J151_00977.

Other genes on the map:
* J151_01143: ABC-type sulfate transport system, periplasmic component [K23163]
* J151_01144: ABC-type sulfate transport system, permease component [K02046]
* J151_01145: ABC-type sulfate transport system, permease component [K02047]
* J151_01146: ABC-type sulfate/molybdate transport systems, ATPase component [K02045; EC 7.3.2.3]
* J151_00956: ABC-type nitrate/sulfonate/bicarbonate transport system, periplasmic component [K15553]
* J151_00976: ABC-type nitrate/sulfonate/bicarbonate transport system, periplasmic component [K15553]
* J151_03382: ABC-type nitrate/sulfonate/bicarbonate transport system, periplasmic component [K15553]
* J151_00954: ABC-type nitrate/sulfonate/bicarbonate transport system, permease component [K15554]
* J151_00975: ABC-type nitrate/sulfonate/bicarbonate transport system, permease component [K15554]
* J151_03381: ABC-type nitrate/sulfonate/bicarbonate transport system, permease component [K15554]
* J151_00955: ABC-type nitrate/sulfonate/bicarbonate transport system, ATPase component [K15555; EC 7.6.2.14]
* J151_00974: ABC-type nitrate/sulfonate/bicarbonate transport system, ATPase component [K15555; EC 7.6.2.14]
* J151_03380: ABC-type nitrate/sulfonate/bicarbonate transport system, ATPase component [K15555; EC 7.6.2.14]

Modules complete in this genome:
* Assimilatory sulfate reduction, sulfate => H2S (M00176)
